EMBL GEMs Lachnoclostridium phytofermentans ISDg: Nitrogen metabolism
Organism: Lachnoclostridium phytofermentans ISDg
5 reactions and 6 genes.
The model file names no subsystems; reactions are grouped by the subsystem or pathway that their identifiers have in BiGG, VMH, KEGG or MetaCyc, so a group may be only a fragment of its pathway.

1. Carbamate kinase (CBMKr), EC 2.7.2.2
   ATP + CO2 + Ammonium <-> ADP + Carbamoyl phosphate + 2 H+  (cytosol)
   Genes: WP_012201108.1

2. GLYCL 2 (GLYCL_2), EC 2.1.2.10
   CO2 + 5,10-Methylenetetrahydrofolate + NADH + Ammonium -> Glycine + NAD+ + 5,6,7,8-Tetrahydrofolate  (cytosol)
   Genes: WP_012199566.1

3. Nitric oxide reductase (rubredoxin) (NORRDX)
   2 H+ + 2 Nitric oxide + 2 Rubredoxin reduced -> H2O + Nitrous oxide + 2 Rubredoxin oxidized  (cytosol)
   Genes: (WP_012198292.1 and WP_012200137.1) or (WP_012198292.1 and WP_081428598.1)

4. Nitrous oxide reductase (nadh) (N2OR), EC 1.7.99.6
   H+ + Nitrous oxide + NADH -> H2O + NAD+ + Nitrogen  (cytosol)
   Genes: WP_012200858.1

5. Nitrite Reductase (Menaquinole-8, periplasm) (NTRIR4pp)
   3 Menaquinol 8 [cytosol] + 2 H+ [periplasm] + Nitrite [periplasm] -> 3 Menaquinone 8 [cytosol] + 2 H2O [periplasm] + Ammonium [periplasm]

Genes: WP_012201108.1, WP_012199566.1, WP_012200858.1, WP_012198292.1, WP_012200137.1, WP_081428598.1